Pathway: Caffeine metabolism - Sander vitreus (walleye)
KEGG pathway svit00232
Organism: Sander vitreus (walleye) (Eukaryotes > Animals > Fishes > other Teleostei)
Genes are placed on KEGG's reference pathway by orthology. The organism may not use every step.
Only part of this genome's gene assignments is listed here.
Class: Metabolism > Biosynthesis of other secondary metabolites

Reactions:
  1,3,7-Trimethyluric acid => 3,6,8-Trimethylallantoin. 1,3,7-Trimethyluric acid + Oxygen + 2 H2O <=> 3,6,8-Trimethylallantoin + CO2 + Hydrogen peroxide (R07981, EC 1.7.3.3). Catalysed by urate oxidase: uox (144523351).
